A KEGG organism pathway
Organism: Moellerella wisconsensis (Prokaryotes > Bacteria > Enterobacteria > Moellerella)
The steps and any description are KEGG's general ones. This genome's genes are matched to them by orthology.

Reaction sequence 1:
Step 1: L-Glutamate => N-Acetyl-L-glutamate. Acetyl-CoA + L-Glutamate <=> CoA + N-Acetyl-L-glutamate (R00259, EC 2.3.1.1). Catalysed by amino-acid N-acetyltransferase: argA (MNY66_02620).
Step 2: N-Acetyl-L-glutamate => N-Acetyl-L-glutamate 5-phosphate. ATP + N-Acetyl-L-glutamate <=> ADP + N-Acetyl-L-glutamate 5-phosphate (R02649, EC 2.7.2.8). Catalysed by acetylglutamate kinase: argB (MNY66_15295).
Step 3: N-Acetyl-L-glutamate 5-phosphate => N-Acetyl-L-glutamate 5-semialdehyde. N-Acetyl-L-glutamate 5-semialdehyde + Orthophosphate + NADP+ <=> N-Acetyl-L-glutamate 5-phosphate + NADPH + H+ (R03443, EC 1.2.1.38). Catalysed by N-acetyl-gamma-glutamyl-phosphate reductase: argC (MNY66_15300).
Step 4: N-Acetyl-L-glutamate 5-semialdehyde => N-Acetylornithine. N-Acetylornithine + 2-Oxoglutarate <=> N-Acetyl-L-glutamate 5-semialdehyde + L-Glutamate (R02283, EC 2.6.1.11). Catalysed by acetylornithine/N-succinyldiaminopimelate aminotransferase: MNY66_01105.
Step 5: N-Acetylornithine => L-Ornithine. N-Acetylornithine + H2O <=> Acetate + L-Ornithine (R00669, EC 3.5.1.16). Catalysed by acetylornithine deacetylase: argE (MNY66_15305).

Reaction sequence 2:
Step 1: Carbamoyl phosphate + L-Ornithine => L-Citrulline. Carbamoyl phosphate + L-Ornithine <=> Orthophosphate + L-Citrulline (R01398, EC 2.1.3.3). Catalysed by ornithine carbamoyltransferase: argF (MNY66_14205).
Step 2: L-Citrulline + L-Aspartate => N-(L-Arginino)succinate. ATP + L-Citrulline + L-Aspartate <=> AMP + Diphosphate + N-(L-Arginino)succinate (R01954, EC 6.3.4.5). Catalysed by argininosuccinate synthase: MNY66_15290.
Step 3: N-(L-Arginino)succinate => L-Arginine + Fumarate. N-(L-Arginino)succinate <=> Fumarate + L-Arginine (R01086, EC 4.3.2.1). Catalysed by argininosuccinate lyase: argH (MNY66_15285).

Reaction sequence 3 (genes listed for only part of it):
Step 1: Ammonia => L-Glutamine. ATP + L-Glutamate + Ammonia <=> ADP + Orthophosphate + L-Glutamine (R00253, EC 6.3.1.2). Catalysed by glutamine synthetase: glnA (MNY66_00855).
Step 2: L-Glutamine => Carbamoyl phosphate. 2 ATP + L-Glutamine + HCO3- + H2O <=> 2 ADP + Orthophosphate + L-Glutamate + Carbamoyl phosphate (R00575, EC 6.3.5.5). Catalysed by carbamoyl-phosphate synthase large subunit: carB (MNY66_13170); carbamoyl-phosphate synthase small subunit: carA (MNY66_13175).
Step 3: Carbamoyl phosphate => L-Citrulline. Reaction R01398 (argF), as in step 1 of reaction sequence 2.
Step 4: L-Citrulline => N-(L-Arginino)succinate. Reaction R01954 (MNY66_15290), as in step 2 of reaction sequence 2.
Step 5: N-(L-Arginino)succinate => L-Arginine. Reaction R01086 (argH), as in step 3 of reaction sequence 2.
Step 6: L-Arginine => CO2 + Ammonia. Reaction R13308. No gene is listed for this step.

Further reactions:
* N-Acetyl-L-citrulline => L-Citrulline. N-Acetyl-L-citrulline + H2O <=> Acetate + L-Citrulline (R09107, EC 3.5.1.16). Catalysed by acetylornithine deacetylase: argE.
* L-Glutamate <=> Ammonia. L-Glutamate + NADP+ + H2O <=> 2-Oxoglutarate + Ammonia + NADPH + H+ (R00248, EC 1.4.1.4). Catalysed by glutamate dehydrogenase (NADP+): gdhA (MNY66_00390).
* L-Glutamine => Ammonia. L-Glutamine + H2O <=> L-Glutamate + Ammonia (R00256, EC 3.5.1.2, 6.3.5.5). Catalysed by glutaminase: glsB (MNY66_03160); carbamoyl-phosphate synthase large subunit: carB; carbamoyl-phosphate synthase small subunit: carA.
* 2-Oxoglutarate => L-Glutamate. L-Alanine + 2-Oxoglutarate <=> Pyruvate + L-Glutamate (R00258, EC 2.6.1.2). Catalysed by alanine-synthesizing transaminase: MNY66_09880.
* 2-Oxoglutarate => L-Glutamate. L-Aspartate + 2-Oxoglutarate <=> Oxaloacetate + L-Glutamate (R00355, EC 2.6.1.1). Catalysed by aspartate aminotransferase: MNY66_05085.

The pathway described above: Arginine biosynthesis - Moellerella wisconsensis
KEGG pathway mwi00220
Class: Metabolism > Amino acid metabolism

Modules complete in this genome:
* Ornithine biosynthesis, glutamate => ornithine (M00028)
* Arginine biosynthesis, ornithine => arginine (M00844)
